KBase model GCF_000013705.1: Streptomycin biosynthesis
Organism: Methylobacillus flagellatus KT
6 reactions and 6 genes.
The model file names no subsystems; reactions are grouped by the subsystem or pathway that their identifiers have in BiGG, VMH, KEGG or MetaCyc, so a group may be only a fragment of its pathway.

1. dTTP:alpha-D-glucose-1-phosphate thymidylyltransferase (rxn01675_c0), EC 2.7.7.24
   Glucose-1-phosphate + TTP <=> PPi + dTDPglucose  (cytosol)
   Genes: MFLA_RS10260
   KEGG R02328

2. dTDPglucose 4,6-hydro-lyase (rxn01997_c0), EC 4.2.1.46
   dTDPglucose => H2O + dTDP-4-oxo-6-deoxy-D-glucose  (cytosol)
   Genes: MFLA_RS10255
   KEGG R06513

3. dTDP-4-dehydro-6-deoxy-D-glucose 3,5-epimerase (rxn02000_c0), EC 5.1.3.13
   dTDP-4-oxo-6-deoxy-D-glucose <=> dTDP-4-oxo-L-rhamnose  (cytosol)
   Genes: MFLA_RS10265
   KEGG R06514

4. dTDP-6-deoxy-L-mannose:NADP+ 4-oxidoreductase (rxn02003_c0), EC 1.1.1.133
   NADP + dTDP-rhamnose <=> NADPH + H+ + dTDP-4-oxo-L-rhamnose  (cytosol)
   Genes: MFLA_RS10270
   KEGG R02777

5. 1D-myo-Inositol 3-phosphate phosphohydrolase (rxn00883_c0), EC 3.1.3.25
   H2O + Inositol 3-phosphate => Phosphate + L-Inositol  (cytosol)
   Genes: MFLA_RS04155
   KEGG R01187

6. ATP:D-glucose 6-phosphotransferase (rxn00216_c0), EC 2.7.1.1, 2.7.1.2
   ATP + D-Glucose <=> ADP + H+ + D-glucose-6-phosphate  (cytosol)
   Genes: MFLA_RS07010
   KEGG R00299

Genes: MFLA_RS10265, MFLA_RS10255, MFLA_RS10260, MFLA_RS04155, MFLA_RS07010, MFLA_RS10270